Organism: Centipeda artemidis F0399. Proteins placed by automatic annotation (unreviewed entries).

Sub-pathway: IMP from hypoxanthine
Step 1 of 1: hypoxanthine phosphoribosyltransferase (EC 2.4.2.8). Genes: hpt (HMPREF9555_01303, E7N2T2)
  GMP + diphosphate = guanine + 5-phospho-alpha-D-ribose 1-diphosphate [RHEA:25424]
  IMP + diphosphate = hypoxanthine + 5-phospho-alpha-D-ribose 1-diphosphate [RHEA:17973]

Pathway: IMP biosynthesis via salvage pathway (purine metabolism) in Centipeda artemidis F0399.
